Organism: Solanum tuberosum
Source: MapMan bin assignment (PLAZA 5.0)

Genes assigned to this bin (1):
- PGSC0003DMG400030619

MapMan bin: Carbohydrate metabolism > starch metabolism > biosynthesis > starch synthase activities > starch synthase (SS5)
Identifier: 3.2.2.4.5
Parent bin: Carbohydrate metabolism > starch metabolism > biosynthesis > starch synthase activities
